Organism: Utricularia gibba
Source: MapMan bin assignment (PLAZA 5.0)

Genes assigned to this bin (1):
- unitig_0.g651

MapMan bin: Secondary metabolism > phenolics > flavonoid biosynthesis > flavanones > chalcone isomerase
Identifier: 9.2.2.3.1
Parent bin: Secondary metabolism > phenolics > flavonoid biosynthesis > flavanones
